Bacterial secretion system - Geobacillus subterraneus
KEGG pathway gsr03070
Organism: Geobacillus subterraneus (Prokaryotes > Bacteria > Bacilli > Geobacillus)
Genes are placed on KEGG's reference pathway by orthology. The organism may not use every step.
Class: Environmental Information Processing > Membrane transport

Gram-negative bacteria secrete a wide range of proteins whose functions include biogenesis of organelles, such as pilli and flagella, nutrient acquisition, virulence, and efflux of drugs and other toxins. Six distinct secretion systems have been shown to mediate protein export through the inner and outer membranes of Gram-negative bacteria. These pathways are highly conserved throughout the Gram-negative bacterial species. In Gram-positive bacteria, secreted proteins are commonly translocated across the single membrane by the Sec pathway or the two-arginine (Tat) pathway.

## Genes
* GS3922_03280: preprotein translocase subunit SecD [K12257]
* GS3922_15175: preprotein translocase subunit SecE [K03073]
* GS3922_01005: preprotein translocase subunit SecG [K03075]
* GS3922_14995: preprotein translocase subunit SecY [K03076]
* GS3922_03260: preprotein translocase subunit YajC [K03210]
* GS3922_15770: OxaA precursor [K03217]
* secA (GS3922_00465): preprotein translocase subunit SecA [K03070; EC 7.4.2.8]
* GS3922_00720: preprotein translocase subunit SecA [K03070; EC 7.4.2.8]
* GS3922_10550: signal recognition particle-docking protein FtsY [K03110]
* GS3922_10540: signal recognition particle [K03106; EC 3.6.5.4]
* GS3922_06125: preprotein translocase subunit TatA [K03116]
* GS3922_08985: preprotein translocase subunit TatA [K03116]
* GS3922_13065: hypothetical protein [K03116]
* GS3922_14430: preprotein translocase subunit TatA [K03116]
* GS3922_13070: preprotein translocase subunit TatC [K03118]
* GS3922_14425: preprotein translocase subunit TatC [K03118]
